UMP biosynthesis via salvage pathway in Junco hyemalis

Class: Pyrimidine metabolism. Proteins placed by automatic annotation (unreviewed entries).

Sub-pathway: UMP from uridine
Step 1 of 1: uridine/cytidine kinase (EC 2.7.1.48). Genes: ENSJHYG00000010716.1 (A0A8C5J8W1), ENSJHYG00000013179.1 (A0A8C5JCA6), ENSJHYG00000012927.1 (A0A8C5NQS2)
  uridine + ATP = UMP + ADP + H(+) [RHEA:16825]
  cytidine + ATP = CMP + ADP + H(+) [RHEA:24674]
Step 1 of 1: uridine/cytidine kinase (EC 2.7.1.48). Genes: ENSJHYG00000001283.1 (A0A8C5IE62), ENSJHYG00000009785.1 (A0A8C5J5Y2), ENSJHYG00000012927.1 (A0A8C5JBL4)
  cytidine + ATP = CMP + ADP + H(+) [RHEA:24674]
  uridine + ATP = UMP + ADP + H(+) [RHEA:16825]

Sub-pathway: uracil from uridine (phosphorylase route)
Step 1 of 1: uridine phosphorylase (EC 2.4.2.3); pyrimidine-nucleoside phosphorylase (EC 2.4.2.2). Genes: ENSJHYG00000011804.1 (A0A8C5J882)
  uridine + phosphate = alpha-D-ribose 1-phosphate + uracil [RHEA:24388]
Step 1 of 1: uridine phosphorylase (EC 2.4.2.3); pyrimidine-nucleoside phosphorylase (EC 2.4.2.2). Genes: ENSJHYG00000008855.1 (A0A8C5J361)
  uridine + phosphate = alpha-D-ribose 1-phosphate + uracil [RHEA:24388]
  2'-deoxyuridine + phosphate = 2-deoxy-alpha-D-ribose 1-phosphate + uracil [RHEA:22824]

Not placed at a step:
Other members. Genes: ENSJHYG00000001443.1 (A0A8C5IH50)
